L-tryptophan biosynthesis in Glutamicibacter uratoxydans

Class: Amino-acid biosynthesis. Proteins placed by automatic annotation (unreviewed entries).

Sub-pathway: L-tryptophan from chorismate
Step 1 of 5: anthranilate synthase (EC 4.1.3.27). Genes: trpE (AUR04nite_20230, A0A4Y4DVQ7)
  chorismate + L-glutamine = anthranilate + pyruvate + L-glutamate + H(+) [RHEA:21732]
Step 2 of 5: anthranilate phosphoribosyltransferase (EC 2.4.2.18). Genes: trpD1 (AUR04nite_02560, A0A4Y4DLL7)
  N-(5-phospho-beta-D-ribosyl)anthranilate + diphosphate = 5-phospho-alpha-D-ribose 1-diphosphate + anthranilate [RHEA:11768]
Step 3 of 5: phosphoribosylanthranilate isomerase (EC 5.3.1.24). Genes: trpF (AUR04nite_27580, A0A4Y4DQK8)
  N-(5-phospho-beta-D-ribosyl)anthranilate = 1-(2-carboxyphenylamino)-1-deoxy-D-ribulose 5-phosphate [RHEA:21540]
Step 4 of 5: indole-3-glycerol-phosphate synthase (EC 4.1.1.48). Genes: trpC (AUR04nite_20200, A0A4Y4DT03)
  1-(2-carboxyphenylamino)-1-deoxy-D-ribulose 5-phosphate + H(+) = (1S,2R)-1-C-(indol-3-yl)glycerol 3-phosphate + CO2 + H2O [RHEA:23476]
Step 5 of 5: tryptophan synthase (EC 4.2.1.20). Genes: trpA (AUR04nite_20180, A0A4Y4DNH5), trpB (AUR04nite_20190, A0A4Y4DPF6)
  (1S,2R)-1-C-(indol-3-yl)glycerol 3-phosphate + L-serine = D-glyceraldehyde 3-phosphate + L-tryptophan + H2O [RHEA:10532]
